# Lysine degradation - Francisella halioticida
KEGG pathway fha00310
Organism: Francisella halioticida (Prokaryotes > Bacteria > other Gammaproteobacteria > Francisella)
The steps and any description are KEGG's general ones. This genome's genes are matched to them by orthology.
Class: Metabolism > Amino acid metabolism

Reactions
5-Oxopentanoate <=> Glutarate. 5-Oxopentanoate + NAD+ + H2O <=> Glutarate + NADH + H+ (R02401, EC 1.2.1.20). Catalysed by succinate-semialdehyde dehydrogenase / glutarate-semialdehyde dehydrogenase: gabD (CDV26_00980).
L-2-Aminoadipate 6-semialdehyde <=> L-2-Aminoadipate (R13037). Catalysed by L-aminoadipate-semialdehyde dehydrogenase: CDV26_04860.
[Dihydrolipoyllysine-residue succinyltransferase] S-glutaryldihydrolipoyllysine => Glutaryl-CoA. Glutaryl-CoA + Enzyme N6-(dihydrolipoyl)lysine <=> CoA + [Dihydrolipoyllysine-residue succinyltransferase] S-glutaryldihydrolipoyllysine (R02571, EC 2.3.1.61). Catalysed by 2-oxoglutarate dehydrogenase E2 component (dihydrolipoamide succinyltransferase): CDV26_10725.
Enzyme N6-(dihydrolipoyl)lysine => Enzyme N6-(lipoyl)lysine. Enzyme N6-(dihydrolipoyl)lysine + NAD+ <=> Enzyme N6-(lipoyl)lysine + NADH + H+ (R07618, EC 1.8.1.4). Catalysed by dihydrolipoyl dehydrogenase: lpdA (CDV26_02970).
L-Lysine => Cadaverine. L-Lysine <=> Cadaverine + CO2 (R00462, EC 4.1.1.18). Catalysed by lysine decarboxylase: CDV26_08585.
